D-erythroascorbate biosynthesis in Didymella exigua CBS 183.55

Class: Cofactor biosynthesis. Proteins placed by automatic annotation (unreviewed entries).

Sub-pathway: dehydro-D-arabinono-1,4-lactone from D-arabinose
Step 2 of 2: D-arabinono-1,4-lactone oxidase (EC 1.1.3.37). Genes: M421DRAFT_93485 (A0A6A5RLL9)
  D-arabinono-1,4-lactone + O2 = dehydro-D-arabinono-1,4-lactone + H2O2 + H(+) [RHEA:23756]
